Galactose metabolism in Thermasporomyces composti

Class: Carbohydrate metabolism. Proteins placed by automatic annotation (unreviewed entries).

Member: galactokinase (EC 2.7.1.6). Genes: galK (DFJ64_2867, A0A3D9V9P8)
  alpha-D-galactose + ATP = alpha-D-galactose 1-phosphate + ADP + H(+) [RHEA:13553]
Member: UDP-glucose--hexose-1-phosphate uridylyltransferase (EC 2.7.7.12). Genes: DFJ64_2869 (A0A3D9VE95)
  alpha-D-galactose 1-phosphate + UDP-alpha-D-glucose = alpha-D-glucose 1-phosphate + UDP-alpha-D-galactose [RHEA:13989]
Member: UDP-glucose 4-epimerase (EC 5.1.3.2). Genes: DFJ64_2953 (A0A3D9V7R6), DFJ64_2868 (A0A3D9VGW8)
  UDP-alpha-D-glucose = UDP-alpha-D-galactose [RHEA:22168]
